Glycerolipid metabolism in Hylia prasina

Class: Lipid metabolism. Proteins placed by automatic annotation (unreviewed entries).

Member: diacylglycerol kinase (ATP) (EC 2.7.1.107). Genes: Dgkd (HYLPRA_R13328, A0A7K5W9W1)
  a 1,2-diacyl-sn-glycerol + ATP = a 1,2-diacyl-sn-glycero-3-phosphate + ADP + H(+) [RHEA:10272]
  1,2-di-(9Z-octadecenoyl)-sn-glycerol + ATP = 1,2-di-(9Z-octadecenoyl)-sn-glycero-3-phosphate + ADP + H(+) [RHEA:40327]
Member: diacylglycerol kinase (ATP) (EC 2.7.1.107); ceramide kinase (EC 2.7.1.138); acylglycerol kinase (EC 2.7.1.94). Genes: Agk (HYLPRA_R10763, A0A7K5W9P8)
  a 1,2-diacyl-sn-glycerol + ATP = a 1,2-diacyl-sn-glycero-3-phosphate + ADP + H(+) [RHEA:10272]
  1,2-di-(9Z-octadecenoyl)-sn-glycerol + ATP = 1,2-di-(9Z-octadecenoyl)-sn-glycero-3-phosphate + ADP + H(+) [RHEA:40327]
  an N-acylsphing-4-enine + ATP = an N-acylsphing-4-enine 1-phosphate + ADP + H(+) [RHEA:17929]
  a 1-acyl-sn-glycerol + ATP = a 1-acyl-sn-glycero-3-phosphate + ADP + H(+) [RHEA:33747]
  1-(5Z,8Z,11Z,14Z-eicosatetraenoyl)-sn-glycerol + ATP = 1-(5Z,8Z,11Z,14Z-eicosatetraenoyl)-sn-glycero-3-phosphate + ADP + H(+) [RHEA:43328]
  1-hexadecanoyl-sn-glycerol + ATP = 1-hexadecanoyl-sn-glycero-3-phosphate + ADP + H(+) [RHEA:43308]
  N-(hexanoyl)sphing-4-enine + ATP = N-hexanoylsphing-4-enine 1-phosphate + ADP + H(+) [RHEA:43312]
  2-(5Z,8Z,11Z,14Z-eicosatetraenoyl)-glycerol + ATP = 2-(5Z,8Z,11Z,14Z-eicosatetraenoyl)-sn-glycero-3-phosphate + ADP + H(+) [RHEA:43316]
  a monoacylglycerol + ATP = a monoacyl-sn-glycero-3-phosphate + ADP + H(+) [RHEA:19293]
  a 2-acylglycerol + ATP = a 2-acyl-sn-glycerol 3-phosphate + ADP + H(+) [RHEA:39847]
  1-(9Z-octadecenoyl)-sn-glycerol + ATP = 1-(9Z-octadecenoyl)-sn-glycero-3-phosphate + ADP + H(+) [RHEA:41079]
Member: diacylglycerol kinase (ATP) (EC 2.7.1.107). Genes: Dgki (HYLPRA_R10762, A0A7K5W8K9)
  a 1,2-diacyl-sn-glycerol + ATP = a 1,2-diacyl-sn-glycero-3-phosphate + ADP + H(+) [RHEA:10272]
  1,2-di-(9Z-octadecenoyl)-sn-glycerol + ATP = 1,2-di-(9Z-octadecenoyl)-sn-glycero-3-phosphate + ADP + H(+) [RHEA:40327]
  1-octadecanoyl-2-(5Z,8Z,11Z,14Z-eicosatetraenoyl)-sn-glycerol + ATP = 1-octadecanoyl-2-(5Z,8Z,11Z,14Z-eicosatetraenoyl)-sn-glycero-3-phosphate + ADP + H(+) [RHEA:40323]
Member: diacylglycerol kinase (ATP) (EC 2.7.1.107). Genes: Dgkb_1 (HYLPRA_R11409, A0A7K5WVU1)
  a 1,2-diacyl-sn-glycerol + ATP = a 1,2-diacyl-sn-glycero-3-phosphate + ADP + H(+) [RHEA:10272]
  1,2-di-(9Z-octadecenoyl)-sn-glycerol + ATP = 1,2-di-(9Z-octadecenoyl)-sn-glycero-3-phosphate + ADP + H(+) [RHEA:40327]
  1-octadecanoyl-2-(5Z,8Z,11Z,14Z-eicosatetraenoyl)-sn-glycerol + ATP = 1-octadecanoyl-2-(5Z,8Z,11Z,14Z-eicosatetraenoyl)-sn-glycero-3-phosphate + ADP + H(+) [RHEA:40323]
  1,2-didecanoyl-sn-glycerol + ATP = 1,2-didecanoyl-sn-glycero-3-phosphate + ADP + H(+) [RHEA:43428]
Member: diacylglycerol kinase (ATP) (EC 2.7.1.107); alkylglycerol kinase (EC 2.7.1.93). Genes: Dgkz (HYLPRA_R12556, A0A7K5WE76)
  a 1,2-diacyl-sn-glycerol + ATP = a 1,2-diacyl-sn-glycero-3-phosphate + ADP + H(+) [RHEA:10272]
  1,2-di-(9Z-octadecenoyl)-sn-glycerol + ATP = 1,2-di-(9Z-octadecenoyl)-sn-glycero-3-phosphate + ADP + H(+) [RHEA:40327]
  1-octadecanoyl-2-(5Z,8Z,11Z,14Z-eicosatetraenoyl)-sn-glycerol + ATP = 1-octadecanoyl-2-(5Z,8Z,11Z,14Z-eicosatetraenoyl)-sn-glycero-3-phosphate + ADP + H(+) [RHEA:40323]
  1,2-didecanoyl-sn-glycerol + ATP = 1,2-didecanoyl-sn-glycero-3-phosphate + ADP + H(+) [RHEA:43428]
  a 1-O-alkyl-sn-glycerol + ATP = a 1-O-alkyl-sn-glycero-3-phosphate + ADP + H(+) [RHEA:16937]
  1-O-alkyl-2-acyl-sn-glycerol + ATP = 1-O-alkyl-2-acyl-sn-glycero-3-phosphate + ADP + H(+) [RHEA:44072]
  1-O-hexadecyl-2-acetyl-sn-glycerol + ATP = 1-O-hexadecyl-2-acetyl-sn-glycero-3-phosphate + ADP + H(+) [RHEA:41676]
  1-O-hexadecyl-sn-glycerol + ATP = 1-O-hexadecyl-sn-glycero-3-phosphate + ADP + H(+) [RHEA:41672]
  1-O-hexadecyl-2-(5Z,8Z,11Z,14Z-eicosatetraenoyl)-sn-glycerol + ATP = 1-O-hexadecyl-2-(5Z,8Z,11Z,14Z-eicosatetraenoyl)-sn-glycero-3-phosphate + ADP + H(+) [RHEA:40403]
  1-hexadecanoyl-2-(9Z-octadecenoyl)-sn-glycerol + ATP = 1-hexadecanoyl-2-(9Z-octadecenoyl)-sn-glycero-3-phosphate + ADP + H(+) [RHEA:43416]
  1-O-hexadecyl-2-(9Z-octadecenoyl)-sn-glycerol + ATP = 1-O-hexadecyl-2-(9Z-octadecenoyl)-sn-glycero-3-phosphate + ADP + H(+) [RHEA:40407]
  1-eicosanoyl-2-(5Z,8Z,11Z,14Z)-eicosatetraenoyl-sn-glycerol + ATP = 1-eicosanoyl-2-(5Z,8Z,11Z,14Z)-eicosatetraenoyl-sn-glycero-3-phosphate + ADP + H(+) [RHEA:40331]
  1-hexadecanoyl-2-(5Z,8Z,11Z,14Z-eicosatetraenoyl)-sn-glycerol + ATP = 1-hexadecanoyl-2-(5Z,8Z,11Z,14Z-eicosatetraenoyl)-sn-glycero-3-phosphate + ADP + H(+) [RHEA:40335]
  1,2-di-(5Z,8Z,11Z,14Z)-eicosatetraenoyl-sn-glycerol + ATP = 1,2-di-(5Z,8Z,11Z,14Z)-eicosatetraenoyl-sn-glycero-3-phosphate + ADP + H(+) [RHEA:40351]
  1-octadecanoyl-2-(4Z,7Z,10Z,13Z,16Z,19Z-docosahexaenoyl)-sn-glycerol + ATP = 1-octadecanoyl-2-(4Z,7Z,10Z,13Z,16Z,19Z-docosahexaenoyl)-sn-glycero-3-phosphate + ADP + H(+) [RHEA:40359]
  1,2-ditetradecanoyl-sn-glycerol + ATP = 1,2-ditetradecanoyl-sn-glycero-3-phosphate + ADP + H(+) [RHEA:43444]
  1-(9Z-octadecenoyl)-2-hexadecanoyl-sn-glycerol + ATP = 1-(9Z)-octadecenoyl-2-hexadecanoyl-sn-glycero-3-phosphate + ADP + H(+) [RHEA:43420]
  1-octadecanoyl-2-(9Z-octadecenoyl)-sn-glycerol + ATP = 1-octadecanoyl-2-(9Z-octadecenoyl)-sn-glycero-3-phosphate + ADP + H(+) [RHEA:43424]
Member: diacylglycerol kinase (ATP) (EC 2.7.1.107); alkylglycerol kinase (EC 2.7.1.93). Genes: Dgkq (HYLPRA_R14449, A0A7K5WF97)
  a 1,2-diacyl-sn-glycerol + ATP = a 1,2-diacyl-sn-glycero-3-phosphate + ADP + H(+) [RHEA:10272]
  1,2-di-(9Z-octadecenoyl)-sn-glycerol + ATP = 1,2-di-(9Z-octadecenoyl)-sn-glycero-3-phosphate + ADP + H(+) [RHEA:40327]
  1-octadecanoyl-2-(5Z,8Z,11Z,14Z-eicosatetraenoyl)-sn-glycerol + ATP = 1-octadecanoyl-2-(5Z,8Z,11Z,14Z-eicosatetraenoyl)-sn-glycero-3-phosphate + ADP + H(+) [RHEA:40323]
  1-O-alkyl-2-acyl-sn-glycerol + ATP = 1-O-alkyl-2-acyl-sn-glycero-3-phosphate + ADP + H(+) [RHEA:44072]
  1-O-hexadecyl-sn-glycerol + ATP = 1-O-hexadecyl-sn-glycero-3-phosphate + ADP + H(+) [RHEA:41672]
  1-O-hexadecyl-2-acetyl-sn-glycerol + ATP = 1-O-hexadecyl-2-acetyl-sn-glycero-3-phosphate + ADP + H(+) [RHEA:41676]
  a 1-O-alkyl-sn-glycerol + ATP = a 1-O-alkyl-sn-glycero-3-phosphate + ADP + H(+) [RHEA:16937]
Member: diacylglycerol kinase (ATP) (EC 2.7.1.107). Genes: Dgke (HYLPRA_R13696, A0A7K5WXL9)
  a 1,2-diacyl-sn-glycerol + ATP = a 1,2-diacyl-sn-glycero-3-phosphate + ADP + H(+) [RHEA:10272]
  1,2-di-(9Z-octadecenoyl)-sn-glycerol + ATP = 1,2-di-(9Z-octadecenoyl)-sn-glycero-3-phosphate + ADP + H(+) [RHEA:40327]
  1-octadecanoyl-2-(9Z,12Z)-octadecadienoyl-sn-glycerol + ATP = 1-octadecanoyl-2-(9Z,12Z-octadecadienoyl)-sn-glycero-3-phosphate + ADP + H(+) [RHEA:40339]
  1,2-di-(5Z,8Z,11Z,14Z)-eicosatetraenoyl-sn-glycerol + ATP = 1,2-di-(5Z,8Z,11Z,14Z)-eicosatetraenoyl-sn-glycero-3-phosphate + ADP + H(+) [RHEA:40351]
  1-hexadecanoyl-2-(5Z,8Z,11Z,14Z-eicosatetraenoyl)-sn-glycerol + ATP = 1-hexadecanoyl-2-(5Z,8Z,11Z,14Z-eicosatetraenoyl)-sn-glycero-3-phosphate + ADP + H(+) [RHEA:40335]
  1-eicosanoyl-2-(5Z,8Z,11Z,14Z)-eicosatetraenoyl-sn-glycerol + ATP = 1-eicosanoyl-2-(5Z,8Z,11Z,14Z)-eicosatetraenoyl-sn-glycero-3-phosphate + ADP + H(+) [RHEA:40331]
  1,2-di-(9Z,12Z-octadecadienoyl)-sn-glycerol + ATP = 1,2-di-(9Z,12Z-octadecadienoyl)-sn-glycero-3-phosphate + ADP + H(+) [RHEA:40355]
Member: diacylglycerol kinase (ATP) (EC 2.7.1.107). Genes: Dgkh (HYLPRA_R09580, A0A7K5VXI6)
  1,2-di-(9Z-octadecenoyl)-sn-glycerol + ATP = 1,2-di-(9Z-octadecenoyl)-sn-glycero-3-phosphate + ADP + H(+) [RHEA:40327]
  a 1,2-diacyl-sn-glycerol + ATP = a 1,2-diacyl-sn-glycero-3-phosphate + ADP + H(+) [RHEA:10272]
Member: diacylglycerol kinase (ATP) (EC 2.7.1.107). Genes: Dgkb_0 (HYLPRA_R01299, A0A7K5WIY0)
  1,2-di-(9Z-octadecenoyl)-sn-glycerol + ATP = 1,2-di-(9Z-octadecenoyl)-sn-glycero-3-phosphate + ADP + H(+) [RHEA:40327]
  a 1,2-diacyl-sn-glycerol + ATP = a 1,2-diacyl-sn-glycero-3-phosphate + ADP + H(+) [RHEA:10272]
  1-octadecanoyl-2-(5Z,8Z,11Z,14Z-eicosatetraenoyl)-sn-glycerol + ATP = 1-octadecanoyl-2-(5Z,8Z,11Z,14Z-eicosatetraenoyl)-sn-glycero-3-phosphate + ADP + H(+) [RHEA:40323]
  1,2-didecanoyl-sn-glycerol + ATP = 1,2-didecanoyl-sn-glycero-3-phosphate + ADP + H(+) [RHEA:43428]
